Organism: Oryza sativa ssp. japonica
Source: MapMan bin assignment (PLAZA 5.0)

Genes assigned to this bin (2):
- LOC4327426 (internal alternative NAD(P)H-ubiquinone oxidoreductase A1, mitochondrial)
- LOC4343616 (internal alternative NAD(P)H-ubiquinone oxidoreductase A1, mitochondrial)

MapMan bin: Cellular respiration > oxidative phosphorylation > alternative NAD(P)H dehydrogenase activities > type-II NAD(P)H dehydrogenase activities > NAD(P)H dehydrogenase (NDA)
Identifier: 2.4.2.1.1
Parent bin: Cellular respiration > oxidative phosphorylation > alternative NAD(P)H dehydrogenase activities > type-II NAD(P)H dehydrogenase activities
